A KEGG organism pathway
Organism: Mycobacterium mantenii (Prokaryotes > Bacteria > Actinomycetota > Mycobacterium)
Derived from the reference map by orthology, which does not show that the pathway is active here.

[Reaction sequence 1]
1) Cob(II)yrinate a,c diamide => Adenosyl cobyrinate a,c diamide. 2 ATP + 2 Cob(II)yrinate a,c diamide + [Reduced NADPH---hemoprotein reductase] <=> 2 Triphosphate + 2 Adenosyl cobyrinate a,c diamide + [Oxidized NADPH---hemoprotein reductase] (R12184, EC 2.5.1.17). Catalysed by cob(I)alamin adenosyltransferase: MMAN_25780; cob(I)alamin adenosyltransferase: cobO (MMAN_02650).
2) Adenosyl cobyrinate a,c diamide => Adenosyl cobyrinate hexaamide. Adenosyl cobyrinate a,c diamide + 4 L-Glutamine + 4 ATP + 4 H2O <=> Adenosyl cobyrinate hexaamide + 4 L-Glutamate + 4 Orthophosphate + 4 ADP (R05225, EC 6.3.5.10). Catalysed by adenosylcobyric acid synthase: cobQ (MMAN_02300).
3) Adenosyl cobyrinate hexaamide => Adenosyl cobinamide. ATP + Adenosyl cobyrinate hexaamide + (R)-1-Aminopropan-2-ol <=> ADP + Orthophosphate + Adenosyl cobinamide (R07302, EC 6.3.1.10). Catalysed by adenosylcobinamide-phosphate synthase: cobD (MMAN_17860).
4) Adenosyl cobinamide => Adenosyl cobinamide phosphate. Adenosyl cobinamide + ATP <=> Adenosyl cobinamide phosphate + ADP (R05221, EC 2.7.1.156). Catalysed by adenosylcobinamide kinase / adenosylcobinamide-phosphate guanylyltransferase: cobU (MMAN_17390). Alternatively: Adenosyl cobinamide + GTP <=> Adenosyl cobinamide phosphate + GDP (R06558, EC 2.7.1.156). Catalysed by adenosylcobinamide kinase / adenosylcobinamide-phosphate guanylyltransferase: cobU.
Alternative to steps 3-4: Adenosyl cobyrinate hexaamide => Adenosyl cobinamide phosphate. Adenosyl cobyrinate hexaamide + D-1-Aminopropan-2-ol O-phosphate + ATP <=> Adenosyl cobinamide phosphate + ADP + Orthophosphate (R06529, EC 6.3.1.10). Catalysed by adenosylcobinamide-phosphate synthase: cobD.
5) Adenosyl cobinamide phosphate => Adenosine-GDP-cobinamide. Adenosyl cobinamide phosphate + GTP <=> Adenosine-GDP-cobinamide + Diphosphate (R05222, EC 2.7.7.62). Catalysed by adenosylcobinamide kinase / adenosylcobinamide-phosphate guanylyltransferase: cobU.
6) New starting compound: Dimethylbenzimidazole => N1-(5-Phospho-alpha-D-ribosyl)-5,6-dimethylbenzimidazole. Nicotinate D-ribonucleotide + Dimethylbenzimidazole <=> Nicotinate + N1-(5-Phospho-alpha-D-ribosyl)-5,6-dimethylbenzimidazole + H+ (R04148, EC 2.4.2.21). Catalysed by nicotinate-nucleotide--dimethylbenzimidazole phosphoribosyltransferase: cobT (MMAN_17400).
7) N1-(5-Phospho-alpha-D-ribosyl)-5,6-dimethylbenzimidazole => alpha-Ribazole. N1-(5-Phospho-alpha-D-ribosyl)-5,6-dimethylbenzimidazole + H2O <=> alpha-Ribazole + Orthophosphate (R04594, EC 3.1.3.73). Catalysed by ribonuclease H / adenosylcobalamin/alpha-ribazole phosphatase: MMAN_17790.
8) Adenosine-GDP-cobinamide + alpha-Ribazole => Cobamide coenzyme. Cobamide coenzyme + GMP <=> Adenosine-GDP-cobinamide + alpha-Ribazole (R05223, EC 2.7.8.26). Catalysed by adenosylcobinamide-GDP ribazoletransferase: cobS (MMAN_17410).

[Reaction sequence 2]
1) L-Glutamyl-tRNA(Glu) => (S)-4-Amino-5-oxopentanoate. L-Glutamyl-tRNA(Glu) + NADPH + H+ <=> (S)-4-Amino-5-oxopentanoate + tRNA(Glu) + NADP+ (R04109, EC 1.2.1.70). Catalysed by glutamyl-tRNA reductase: hemA (MMAN_33580).
2) (S)-4-Amino-5-oxopentanoate => 5-Aminolevulinate. 5-Aminolevulinate <=> (S)-4-Amino-5-oxopentanoate (R02272, EC 5.4.3.8). Catalysed by glutamate-1-semialdehyde 2,1-aminomutase: hemL (MMAN_33360).
3) 5-Aminolevulinate => Porphobilinogen. 2 5-Aminolevulinate <=> Porphobilinogen + 2 H2O (R00036, EC 4.2.1.24). Catalysed by porphobilinogen synthase: hemB (MMAN_33550).
4) Porphobilinogen => Hydroxymethylbilane. 4 Porphobilinogen + H2O <=> Hydroxymethylbilane + 4 Ammonia (R00084, EC 2.5.1.61). Catalysed by hydroxymethylbilane synthase: hemC (MMAN_33570).
5) Hydroxymethylbilane => Uroporphyrinogen III. Hydroxymethylbilane <=> Uroporphyrinogen III + H2O (R03165, EC 4.2.1.75). Catalysed by uroporphyrinogen-III synthase: MMAN_36280; uroporphyrinogen III methyltransferase / synthase: hemD (MMAN_33560).
6) Uroporphyrinogen III => Coproporphyrinogen III. Uroporphyrinogen III <=> Coproporphyrinogen III + 4 CO2 (R03197, EC 4.1.1.37). Catalysed by uroporphyrinogen decarboxylase: hemE (MMAN_03950).
7) Coproporphyrinogen III => Coproporphyrin III. Coproporphyrinogen III + 3 Oxygen <=> Coproporphyrin III + 3 Hydrogen peroxide (R04178, EC 1.3.3.15). Catalysed by protoporphyrinogen/coproporphyrinogen III oxidase: hemY (MMAN_03960).
8) Coproporphyrin III => Fe-coproporphyrin III. Fe-coproporphyrin III + 2 H+ <=> Coproporphyrin III + Fe2+ (R11329, EC 4.99.1.9). Catalysed by protoporphyrin/coproporphyrin ferrochelatase: hemH (MMAN_07210).
9) Fe-coproporphyrin III => Heme. Fe-coproporphyrin III + 2 Hydrogen peroxide <=> Heme + 2 CO2 + 4 H2O (R11522, EC 1.3.98.5). Catalysed by hydrogen peroxide-dependent heme synthase: MMAN_03970.

[Reaction sequence 3]
1) L-Glutamyl-tRNA(Glu) => (S)-4-Amino-5-oxopentanoate. Reaction R04109 (hemA), as in step 1 of reaction sequence 2.
2) (S)-4-Amino-5-oxopentanoate => 5-Aminolevulinate. Reaction R02272 (hemL), as in step 2 of reaction sequence 2.
3) 5-Aminolevulinate => Porphobilinogen. Reaction R00036 (hemB), as in step 3 of reaction sequence 2.
4) Porphobilinogen => Hydroxymethylbilane. Reaction R00084 (hemC), as in step 4 of reaction sequence 2.
5) Hydroxymethylbilane => Uroporphyrinogen III. Reaction R03165 (MMAN_36280, hemD), as in step 5 of reaction sequence 2.
6) Uroporphyrinogen III => Precorrin 2. 2 S-Adenosyl-L-methionine + Uroporphyrinogen III <=> 2 S-Adenosyl-L-homocysteine + Precorrin 2 (R03194, EC 2.1.1.107). Catalysed by uroporphyrin-III C-methyltransferase / precorrin-2 dehydrogenase / sirohydrochlorin ferrochelatase: cysG (MMAN_02670); uroporphyrinogen III methyltransferase / synthase: hemD.
7) Precorrin 2 => Sirohydrochlorin. Precorrin 2 + NAD+ <=> Sirohydrochlorin + NADH + H+ (R03947, EC 1.3.1.76). Catalysed by uroporphyrin-III C-methyltransferase / precorrin-2 dehydrogenase / sirohydrochlorin ferrochelatase: cysG.
8) Sirohydrochlorin => Siroheme. Siroheme + 2 H+ <=> Fe2+ + Sirohydrochlorin (R02864, EC 4.99.1.4). Catalysed by uroporphyrin-III C-methyltransferase / precorrin-2 dehydrogenase / sirohydrochlorin ferrochelatase: cysG.

[Reaction sequence 4]
1) Uroporphyrinogen III => Precorrin 2. Reaction R03194 (cysG, hemD), as in step 6 of reaction sequence 3.
2) Precorrin 2 => Precorrin 3A. S-Adenosyl-L-methionine + Precorrin 2 <=> S-Adenosyl-L-homocysteine + Precorrin 3A + H+ (R03948, EC 2.1.1.130). Catalysed by precorrin-2 C20-methyltransferase / precorrin-3B C17-methyltransferase: cobIJ (MMAN_15410).
3) Precorrin 3A => Precorrin 3B. Precorrin 3A + Oxygen + NADH + H+ <=> Precorrin 3B + NAD+ + H2O (R05217, EC 1.14.13.83). Catalysed by precorrin-3B synthase: cobG (MMAN_15390).
4) Precorrin 3B => Precorrin 4. S-Adenosyl-L-methionine + Precorrin 3B <=> S-Adenosyl-L-homocysteine + Precorrin 4 (R05180, EC 2.1.1.131). Catalysed by precorrin-2 C20-methyltransferase / precorrin-3B C17-methyltransferase: cobIJ.
5) Precorrin 4 => Precorrin 5. S-Adenosyl-L-methionine + Precorrin 4 <=> S-Adenosyl-L-homocysteine + Precorrin 5 (R05181, EC 2.1.1.133). Catalysed by precorrin-4/cobalt-precorrin-4 C11-methyltransferase: cobM (MMAN_15450).
6) Precorrin 5 => Precorrin 6X. Precorrin 6X + Acetate + S-Adenosyl-L-homocysteine <=> Precorrin 5 + S-Adenosyl-L-methionine + H2O (R05219, EC 2.1.1.152). Catalysed by precorrin-6A synthase: cobF (MMAN_52720).
7) Precorrin 6X => Precorrin 6Y. Precorrin 6Y + NADP+ <=> Precorrin 6X + NADPH + H+ (R05150, EC 1.3.1.54). Catalysed by precorrin-6A/cobalt-precorrin-6A reductase: cobK (MMAN_15440).
8) Precorrin 6Y => Precorrin 8X. 2 S-Adenosyl-L-methionine + Precorrin 6Y <=> 2 S-Adenosyl-L-homocysteine + Precorrin 8X + CO2 (R05149, EC 2.1.1.132). Catalysed by precorrin-6B C5,15-methyltransferase / cobalt-precorrin-6B C5,C15-methyltransferase: cobL (MMAN_15460).
9) Precorrin 8X <=> Hydrogenobyrinate (R05177, EC 5.4.99.61). Catalysed by precorrin-8X/cobalt-precorrin-8 methylmutase: cobH (MMAN_15400).
10) Hydrogenobyrinate => Hydrogenobyrinate a,c diamide. Hydrogenobyrinate + 2 L-Glutamine + 2 ATP + 2 H2O <=> Hydrogenobyrinate a,c diamide + 2 Orthophosphate + 2 L-Glutamate + 2 ADP (R05224, EC 6.3.5.9). Catalysed by cobyrinic acid a,c-diamide synthase: cobB_1 (MMAN_02660).
11) Hydrogenobyrinate a,c diamide => Cob(II)yrinate a,c diamide. Hydrogenobyrinate a,c diamide + Cobalt ion + ATP + H2O <=> Cob(II)yrinate a,c diamide + Orthophosphate + ADP + H+ (R05227, EC 6.6.1.2). Catalysed by cobaltochelatase CobN: cobN (MMAN_15370).

[Reaction sequence 5 (genes listed for only part of it)]
1) L-Glutamate => L-Glutamyl-tRNA(Glu). tRNA(Glu) + L-Glutamate + ATP <=> L-Glutamyl-tRNA(Glu) + Diphosphate + AMP (R05578, EC 6.1.1.17). Catalysed by glutamyl-tRNA synthetase: gltX (MMAN_01220).
2) L-Glutamyl-tRNA(Glu) => (S)-4-Amino-5-oxopentanoate. Reaction R04109 (hemA), as in step 1 of reaction sequence 2.
3) (S)-4-Amino-5-oxopentanoate => 5-Aminolevulinate. Reaction R02272 (hemL), as in step 2 of reaction sequence 2.
4) 5-Aminolevulinate => Porphobilinogen. Reaction R00036 (hemB), as in step 3 of reaction sequence 2.
5) Porphobilinogen => Hydroxymethylbilane. Reaction R00084 (hemC), as in step 4 of reaction sequence 2.
6) Hydroxymethylbilane => Uroporphyrinogen III. Reaction R03165 (MMAN_36280, hemD), as in step 5 of reaction sequence 2.
7) Uroporphyrinogen III => Coproporphyrinogen III. Reaction R03197 (hemE), as in step 6 of reaction sequence 2.
8) Coproporphyrinogen III => Protoporphyrinogen IX. Reaction R03220 or R06895. No gene is listed for this step.
9) Protoporphyrinogen IX => Protoporphyrin. Protoporphyrinogen IX + 3 Oxygen <=> Protoporphyrin + 3 Hydrogen peroxide (R03222, EC 1.3.3.4). Catalysed by protoporphyrinogen/coproporphyrinogen III oxidase: hemY.
10) Protoporphyrin => Heme. Protoporphyrin + Fe2+ <=> Heme + 2 H+ (R00310, EC 4.98.1.1). Catalysed by protoporphyrin/coproporphyrin ferrochelatase: hemH.

[Further reactions]
Cobalt-sirohydrochlorin => Cobalt-factor III. Cobalt-sirohydrochlorin + S-Adenosyl-L-methionine <=> Cobalt-factor III + S-Adenosyl-L-homocysteine (R05808, EC 2.1.1.151). Catalysed by precorrin-2 C20-methyltransferase / precorrin-3B C17-methyltransferase: cobIJ.
Cobalt-precorrin 4 => Cobalt-precorrin 5A. Cobalt-precorrin 4 + S-Adenosyl-L-methionine <=> Cobalt-precorrin 5A + S-Adenosyl-L-homocysteine (R05810, EC 2.1.1.271). Catalysed by precorrin-4/cobalt-precorrin-4 C11-methyltransferase: cobM.
Cobalt-precorrin 6 => Cobalt-dihydro-precorrin 6. Cobalt-precorrin 6 + NADH + H+ <=> Cobalt-dihydro-precorrin 6 + NAD+ (R05812, EC 1.3.1.106). Catalysed by precorrin-6A/cobalt-precorrin-6A reductase: cobK.
Cobalt-dihydro-precorrin 6 => Cobalt-precorrin 7. Cobalt-dihydro-precorrin 6 + S-Adenosyl-L-methionine <=> Cobalt-precorrin 7 + S-Adenosyl-L-homocysteine + CO2 (R07774, EC 2.1.1.196). Catalysed by precorrin-6B C5,15-methyltransferase / cobalt-precorrin-6B C5,C15-methyltransferase: cobL.
Cobalt-precorrin 7 => Cobalt-precorrin 8. Cobalt-precorrin 7 + S-Adenosyl-L-methionine <=> Cobalt-precorrin 8 + S-Adenosyl-L-homocysteine (R07775, EC 2.1.1.289). Catalysed by precorrin-6B C5,15-methyltransferase / cobalt-precorrin-6B C5,C15-methyltransferase: cobL.
Cobalt-precorrin 8 <=> Cobyrinate (R05814, EC 5.4.99.60). Catalysed by precorrin-8X/cobalt-precorrin-8 methylmutase: cobH.
Cobyrinate => Cob(II)yrinate a,c diamide. Cobyrinate + 2 L-Glutamine + 2 ATP + 2 H2O <=> Cob(II)yrinate a,c diamide + 2 L-Glutamate + 2 ADP + 2 Orthophosphate (R05815, EC 6.3.5.11). Catalysed by cobyrinic acid a,c-diamide synthase: cobB_1.
Cob(I)yrinate a,c diamide => Adenosyl cobyrinate a,c diamide. Cob(I)yrinate a,c diamide + ATP <=> Adenosyl cobyrinate a,c diamide + Triphosphate (R05220, EC 2.5.1.17). Catalysed by cob(I)alamin adenosyltransferase: MMAN_25780; cob(I)alamin adenosyltransferase: cobO.
Uroporphyrinogen I => Coproporphyrinogen I. Uroporphyrinogen I <=> Coproporphyrinogen I + 4 CO2 (R04972, EC 4.1.1.37). Catalysed by uroporphyrinogen decarboxylase: hemE.
Protoporphyrin => Magnesium protoporphyrin. ATP + Protoporphyrin + Magnesium cation + H2O <=> ADP + Orthophosphate + Magnesium protoporphyrin + 2 H+ (R03877, EC 6.6.1.1). Catalysed by magnesium chelatase subunit D: MMAN_02640; magnesium chelatase subunit I: MMAN_52880.
Fe2+ => Fe3+. Oxygen + 4 Fe2+ + 4 H+ <=> 4 Fe3+ + 2 H2O (R00078, EC 1.16.3.1). Catalysed by bacterioferritin: bfr (MMAN_12320); multicopper oxidase: mmcO (MMAN_50420).
Biliverdin => Bilirubin. Bilirubin + Oxidised coenzyme F420-(gamma-Glu)n <=> Biliverdin + Reduced coenzyme F420-(gamma-Glu)n (R12481, EC 1.3.98.-). Catalysed by F420H(2)-dependent biliverdin reductase: MMAN_15480.
Heme => Heme O. Heme + H2O + trans,trans-Farnesyl diphosphate <=> Heme O + Diphosphate (R07411, EC 2.5.1.141). Catalysed by heme o synthase: ctaB (MMAN_06860).
Heme O => Heme A. Heme O + H2O + 2 Acceptor <=> Heme A + 2 Reduced acceptor (R07412, EC 1.17.99.9). Catalysed by heme a synthase: MMAN_06890.
Heme => Biliverdin + Fe2+. Heme + 6 Reduced ferredoxin + 3 Oxygen + 6 H+ <=> Biliverdin + Fe2+ + CO + 6 Oxidized ferredoxin + 3 H2O (R11579, EC 1.14.15.20). Catalysed by heme oxygenase (biliverdin-producing, ferredoxin): MMAN_13570.
Cob(I)alamin => Cobamide coenzyme. ATP + Cob(I)alamin <=> Triphosphate + Cobamide coenzyme (R01492, EC 2.5.1.17). Catalysed by cob(I)alamin adenosyltransferase: MMAN_25780; cob(I)alamin adenosyltransferase: cobO.
Cobinamide => Adenosyl cobinamide. ATP + Cobinamide <=> Triphosphate + Adenosyl cobinamide (R07268, EC 2.5.1.17). Catalysed by cob(I)alamin adenosyltransferase: MMAN_25780; cob(I)alamin adenosyltransferase: cobO.

Name of this pathway: Porphyrin metabolism - Mycobacterium mantenii
KEGG pathway mman00860
Class: Metabolism > Metabolism of cofactors and vitamins

[Modules complete in this genome]
Cobalamin biosynthesis, cobyrinate a,c-diamide => cobalamin (M00122)
Siroheme biosynthesis, glutamyl-tRNA => siroheme (M00846)
Heme biosynthesis, bacteria, glutamyl-tRNA => coproporphyrin III => heme (M00926)
